RNA processing > RNA chaperone activities > RNA chaperone (LA/IRP2)
Ananas comosus, MapMan bin assignment (PLAZA 5.0)

Identifier: 16.7.3
Parent bin: RNA processing > RNA chaperone activities

Genes assigned to this bin (2):
- LOC109725550 (la protein 1-like)
- LOC109725756 (la protein 1-like)
